Isopentenyl diphosphate biosynthesis via DXP pathway in Centipeda infelix ATCC 43532

Class: Isoprenoid biosynthesis. Proteins placed by automatic annotation (unreviewed entries).

Sub-pathway: isopentenyl diphosphate from 1-deoxy-D-xylulose 5-phosphate
Step 2 of 6: 2-C-methyl-D-erythritol 4-phosphate cytidylyltransferase (EC 2.7.7.60). Genes: ispD (HMPREF9334_00130, G5GLK0)
  2-C-methyl-D-erythritol 4-phosphate + CTP + H(+) = 4-CDP-2-C-methyl-D-erythritol + diphosphate [RHEA:13429]
Step 3 of 6: 4-(cytidine 5'-diphospho)-2-C-methyl-D-erythritol kinase (EC 2.7.1.148). Genes: ispE (HMPREF9334_00030, G5GLA0)
  4-CDP-2-C-methyl-D-erythritol + ATP = 4-CDP-2-C-methyl-D-erythritol 2-phosphate + ADP + H(+) [RHEA:18437]
Step 4 of 6: 2-C-methyl-D-erythritol 2,4-cyclodiphosphate synthase (EC 4.6.1.12). Genes: ispF (HMPREF9334_00131, G5GLK1)
  4-CDP-2-C-methyl-D-erythritol 2-phosphate = 2-C-methyl-D-erythritol 2,4-cyclic diphosphate + CMP [RHEA:23864]
Step 5 of 6: (E)-4-hydroxy-3-methylbut-2-enyl-diphosphate synthase (flavodoxin) (EC 1.17.7.3). Genes: ispG (HMPREF9334_00013, G5GL83)
  (2E)-4-hydroxy-3-methylbut-2-enyl diphosphate + oxidized [flavodoxin] + H2O + 2 H(+) = 2-C-methyl-D-erythritol 2,4-cyclic diphosphate + reduced [flavodoxin] [RHEA:43604]
Step 6 of 6: 4-hydroxy-3-methylbut-2-enyl diphosphate reductase (EC 1.17.7.4). Genes: ispH (HMPREF9334_00575, G5GMU4)
  isopentenyl diphosphate + 2 oxidized [2Fe-2S]-[ferredoxin] + H2O = (2E)-4-hydroxy-3-methylbut-2-enyl diphosphate + 2 reduced [2Fe-2S]-[ferredoxin] + 2 H(+) [RHEA:24488]
  dimethylallyl diphosphate + 2 oxidized [2Fe-2S]-[ferredoxin] + H2O = (2E)-4-hydroxy-3-methylbut-2-enyl diphosphate + 2 reduced [2Fe-2S]-[ferredoxin] + 2 H(+) [RHEA:24825]
